EMBL GEMs Prosthecomicrobium hirschii 16: Carbohydrates and related molecules
Organism: Prosthecomicrobium hirschii 16
7 reactions and 5 genes.
The model file names no subsystems; reactions are grouped by the subsystem or pathway that their identifiers have in BiGG, VMH, KEGG or MetaCyc, so a group may be only a fragment of its pathway.

1. Aldehyde dehydrogenase  propanal  NAD (ALDD3)
   H2O + Nicotinamide adenine dinucleotide + Propanal => 2 H+ + Nicotinamide adenine dinucleotide - reduced + Propionate (n-C3:0)  (cytosol)
   Genes: WP_054361159.1

2. Aldehyde dehydrogenase  aminoacetaldehyde  NAD (ALDD31_1)
   H2O + Nicotinamide adenine dinucleotide + Aminoacetaldehyde => Glycine + H+ + Nicotinamide adenine dinucleotide - reduced  (cytosol)
   Genes: WP_054361159.1

3. Aldehyde dehydrogenase  hexanal  NAD (ALDD6), EC 1.2.1.3, 1.2.1.36, 1.2.1.48
   H2O + Nicotinamide adenine dinucleotide + Hexanal => 2 H+ + Hexanoate (n-C6:0) + Nicotinamide adenine dinucleotide - reduced  (cytosol)
   Genes: WP_054361159.1

4. FORAMD, EC 3.5.1.49
   H2O + Formamide => Formate + Ammonium  (cytosol)
   Genes: WP_054360925.1 or WP_054360930.1

5. Inositol catabolic reactions  lumped (INSCR)
   ATP + 2-Inosose => ADP + Dihydroxyacetone phosphate + 2 H+ + Malonate semialdehyde  (cytosol)

6. Maltodextrin glucosidase  dextrin (MLTG6)
   2 H2O + Dextrin => 2 D-Glucose  (cytosol)
   Genes: WP_054358986.1

7. Tartrate decarboxylase (TARTDC), EC 4.1.1.73
   H+ + L-tartrate => CO2 + (R)-Glycerate  (cytosol)
   Genes: WP_054359942.1